One subsystem of Roseitalea-porphyridii (paromita98/RECONSTRUCTION-OF-GENOME-SCALE-METABOLIC-MODEL), a genome-scale metabolic model of Roseitalea porphyridii: 3 reactions and 2 genes.

reaction | equation | compartment | EC | gene rule | PMID
ATP:L-homoserine O-phosphotransferase | ATP + L-Homoserine → H+ + ADP + O-Phospho-L-homoserine | cytosol | 2.7.1.39 | NZ_CP036532_1_1009274_1010239 | -
O-phospho-L-homoserine phosphate-lyase (adding water;L-threonine-forming) | H2O + O-Phospho-L-homoserine ⇌ Phosphate + L-Threonine | cytosol | 4.2.3.1 | NZ_CP036532_1_1019515_1018124 | -
O-Phospho-4-hydroxy-L-threonine phospho-lyase (adding water) | H2O + 4-(Phosphonooxy)-threonine ⇌ Phosphate + 4-Hydroxy-L-threonine | cytosol | 4.2.3.1 | NZ_CP036532_1_1019515_1018124 | -

Genes: NZ_CP036532_1_1019515_1018124, NZ_CP036532_1_1009274_1010239

Subsystem: L-threonine biosynthesis